AGORA2 Nesterenkonia massiliensis NP1: Propanoate metabolism
Organism: Nesterenkonia massiliensis NP1
3 reactions and 6 genes.
Reactions are grouped by the subsystem they have in other AGORA2 strains.

- Acetoacetate + ATP + Coenzyme A => Acetoacetyl-CoA + AMP + Diphosphate in the cytoplasm. Acetoacetyl Coenzyme A:Acetate Coa-Transferase (EC 6.2.1.16), encoded by unknown gene and (TX78_RS10800 or TX78_RS01565 or TX78_RS01570).
- ATP + Coenzyme A + Propionate => ADP + hydrogenphosphate + Propanoyl-CoA in the cytoplasm. Acetate Coenzyme A Ligase (ADP-Forming) (EC 6.2.1.13), encoded by (TX78_RS07980 or TX78_RS10375) and unknown gene.
- (Z)-but-2-ene-1,2,3-tricarboxylate + Water <=> (2S,3R)-3-hydroxybutane-1,2,3-tricarboxylate in the cytoplasm. 2-Methylisocitrate Dehydratase (EC 4.2.1.99), encoded by TX78_RS06310.